# Cationic antimicrobial peptide (CAMP) resistance - Rhizobium acidisoli
KEGG pathway rad01503
Organism: Rhizobium acidisoli (Prokaryotes > Bacteria > Alphaproteobacteria > Rhizobium)
Derived from the reference map by orthology, which does not show that the pathway is active here.
Class: Human Diseases > Drug resistance: antimicrobial

Interactions and regulation (reference wiring, genes placed by orthology):
* Key: -> activation, -| inhibition, => induced expression, =| repressed expression, --- binding, -+- dissociation, ..> indirect effect, -/- lost interaction, ... state change.
* CO657_14480 [prtC] -| LL-37
* CO657_35105 [cpxR] => CO657_06555 [amiABC]; CO657_04095 [degP]/CO657_04945 [degP]/CO657_12860 [degP]
* CO657_09995 [acrA]/CO657_16205 [acrA] --- CO657_16210 [acrB]
* CO657_08120 [lpxA] -> KDO2-lipid A

Genes:
* CO657_14480: RTX toxin [K01406; EC 3.4.24.40]
* CO657_35105: response regulator [K07662]
* CO657_06555: N-acetylmuramoyl-L-alanine amidase [K01448; EC 3.5.1.28]
* CO657_04095: DegQ family serine endoprotease [K04771; EC 3.4.21.107]
* CO657_04945: Do family serine endopeptidase [K04771; EC 3.4.21.107]
* CO657_12860: Do family serine endopeptidase [K04771; EC 3.4.21.107]
* CO657_09995: efflux RND transporter periplasmic adaptor subunit [K03585]
* CO657_16205: efflux RND transporter periplasmic adaptor subunit [K03585]
* CO657_16210: multidrug efflux RND transporter permease subunit [K18138]
* CO657_08120: acyl-ACP--UDP-N-acetylglucosamine O-acyltransferase [K00677; EC 2.3.1.129]
* mprF (CO657_16600): bifunctional lysylphosphatidylglycerol flippase/synthetase MprF [K14205; EC 2.3.2.3]
